Thiamine biosynthesis in Rhodomicrobium vannielii ATCC 17100

Genome GCF_000166055.1 (Alphaproteobacteria); 6 of 11 orthologous groups present.

- ThiC, 4-amino-2-methyl-5-hydroxymethylpyrimidine (HMP) synthase ThiC (COG0422; EC 4.1.99.17): RVAN_RS12225 (WP_013420032.1, 618 aa)
- ThiD, Hydroxymethylpyrimidine/phosphomethylpyrimidine kinase (COG0351; EC 2.7.1.49;EC 2.7.4.7): RVAN_RS10720 (WP_013419741.1, 283 aa)
- ThiS, Sulfur carrier protein ThiS (COG2104): RVAN_RS04325 (WP_041787272.1, 65 aa)
- ThiE, Thiamine monophosphate synthase (COG0352; EC 2.5.1.3): RVAN_RS04315 (WP_013418542.1, 199 aa)
- ThiG, Thiazole synthase ThiGH, ThiG subunit (COG2022; EC 2.8.1.10): RVAN_RS04320 (WP_013418543.1, 267 aa)
- ThiL, Thiamine monophosphate kinase (COG0611; EC 2.7.4.16): RVAN_RS03640 (WP_013418412.1, 333 aa)
Not found in this genome: ThiI (COG0301), ThiH (COG1060), ThiM (COG2145), ThiN (COG1564), ThiR (COG1992)
